# Mismatch repair - Burkholderia latens
KEGG pathway blat03430
Organism: Burkholderia latens (Prokaryotes > Bacteria > Betaproteobacteria > Burkholderia)
The steps and any description are KEGG's general ones. This genome's genes are matched to them by orthology.
Class: Genetic Information Processing > Replication and repair

DNA mismatch repair (MMR) is a highly conserved biological pathway that plays a key role in maintaining genomic stability. MMR corrects DNA mismatches generated during DNA replication, thereby preventing mutations from becoming permanent in dividing cells. MMR also suppresses homologous recombination and was recently shown to play a role in DNA damage signaling. Defects in MMR are associated with genome-wide instability, predisposition to certain types of cancer including HNPCC, resistance to certain chemotherapeutic agents, and abnormalities in meiosis and sterility in mammalian systems. The Escherichia coli MMR pathway has been extensively studied and is well characterized. In E. coli, the mismatch-activated MutS-MutL-ATP complex licenses MutH to incise the nearest unmethylated GATC sequence. UvrD and an exonuclease generate a gap. This gap is filled by pol III and DNA ligase. The GATC sites are then methylated by Dam. Several human MMR proteins have been identified based on their homology to E. coli MMR proteins. These include human homologs of MutS and MutL. Although E. coli MutS and MutL proteins are homodimers, human MutS and MutL homologs are heterodimers. The role of hemimethylated dGATC sites as a signal for strand discrimination is not conserved from E. coli to human. Human MMR is presumed to be nick-directed in vivo, and is thought to discriminate daughter and template strands using a strand-specific nick.

## Genes
WK25_10110: DNA mismatch repair protein MutS [K03555]
mutL (WK25_03655): DNA mismatch repair protein MutL [K03572]
WK25_07035: DNA helicase II [K03657; EC 5.6.2.4]
WK25_12340: exodeoxyribonuclease VII large subunit [K03601; EC 3.1.11.6]
WK25_22020: exodeoxyribonuclease VII small subunit [K03602; EC 3.1.11.6]
WK25_10245: single-stranded-DNA-specific exonuclease RecJ [K07462; EC 3.1.-.-]
WK25_13385: single-stranded DNA-binding protein [K03111]
dnaE (WK25_11305): DNA polymerase III subunit alpha [K02337; EC 2.7.7.7]
WK25_00010: DNA polymerase III subunit beta [K02338; EC 2.7.7.7]
WK25_08840: DNA polymerase III subunit gamma/tau [K02343; EC 2.7.7.7]
WK25_03145: DNA polymerase III subunit delta [K02340; EC 2.7.7.7]
WK25_09160: DNA polymerase III subunit delta' [K02341; EC 2.7.7.7]
WK25_04735: DNA polymerase III subunit epsilon [K02342; EC 2.7.7.7]
WK25_06410: DNA polymerase III subunit epsilon [K02342; EC 2.7.7.7]
WK25_29350: DNA polymerase III subunit epsilon [K02342; EC 2.7.7.7]
WK25_11965: DNA polymerase III subunit chi [K02339; EC 2.7.7.7]
ligA (WK25_09755): aromatic ring-opening dioxygenase LigA [K01972; EC 6.5.1.2]
